MapMan bin: Protein biosynthesis > mRNA quality control > NGD No-Go Decay
Species: Ananas comosus
Database: MapMan bin assignment (PLAZA 5.0)
Identifier: 17.3.3
Parent bin: Protein biosynthesis > mRNA quality control
Child terms with annotated genes: Protein biosynthesis > mRNA quality control > NGD No-Go Decay > DOM34-HBS1 aberrant mRNA detection complex (3); Protein biosynthesis > mRNA quality control > NGD No-Go Decay > Ribosome-associated Quality Control (RQC) complex (3); Protein biosynthesis > mRNA quality control > NGD No-Go Decay > peptidyl-tRNA hydrolase (VMS1) (1)

Protein biosynthesis > mRNA quality control > NGD No-Go Decay > DOM34-HBS1 aberrant mRNA detection complex (3):
Aco004549 Aco007651 LOC109729055

Protein biosynthesis > mRNA quality control > NGD No-Go Decay > Ribosome-associated Quality Control (RQC) complex (3):
LOC109709693, Aco013682, LOC109710131

Protein biosynthesis > mRNA quality control > NGD No-Go Decay > peptidyl-tRNA hydrolase (VMS1) (1):
Aco015542
